Organism: Clavibacter michiganensis subsp. michiganensis NCPPB 382. Proteins placed by automatic annotation (unreviewed entries).

Other members. Genes: crtBI (CMM_2887, A5CV34)

Pathway: phytoene biosynthesis (carotenoid biosynthesis) in Clavibacter michiganensis subsp. michiganensis NCPPB 382.
